Pathway: Vitamin B6 metabolism - Leptotrichia alba
KEGG pathway lala00750
Organism: Leptotrichia alba (Prokaryotes > Bacteria > Fusobacteriota > Leptotrichia)
Genes are placed on KEGG's reference pathway by orthology. The organism may not use every step.
Only part of this genome's gene assignments is listed here.
Class: Metabolism > Metabolism of cofactors and vitamins

Reactions
D-Ribose 5-phosphate + D-Glyceraldehyde 3-phosphate + L-Glutamine => Pyridoxal phosphate. D-Ribose 5-phosphate + D-Glyceraldehyde 3-phosphate + L-Glutamine <=> Pyridoxal phosphate + L-Glutamate + 3 H2O + Orthophosphate (R10089, EC 4.3.3.6). Catalysed by pyridoxal 5'-phosphate synthase pdxS subunit: pdxS (AB8B28_04890); pyridoxal 5'-phosphate synthase pdxT subunit: pdxT (AB8B28_04895).
O-Phospho-4-hydroxy-L-threonine => 4-Hydroxy-L-threonine. O-Phospho-4-hydroxy-L-threonine + H2O <=> 4-Hydroxy-L-threonine + Orthophosphate (R05086, EC 4.2.3.1). Catalysed by threonine synthase: thrC (AB8B28_06845).
Pyridoxal => Pyridoxal phosphate. ATP + Pyridoxal <=> ADP + Pyridoxal phosphate (R00174, EC 2.7.1.35). Catalysed by pyridoxine kinase: thiD (AB8B28_09365).
Pyridoxine => Pyridoxine phosphate. ATP + Pyridoxine <=> ADP + Pyridoxine phosphate (R01909, EC 2.7.1.35). Catalysed by pyridoxine kinase: thiD.
Pyridoxamine => Pyridoxamine phosphate. ATP + Pyridoxamine <=> ADP + Pyridoxamine phosphate (R02493, EC 2.7.1.35). Catalysed by pyridoxine kinase: thiD.

Modules complete in this genome
Pyridoxal phosphate biosynthesis, R5P + glyceraldehyde-3P + glutamine => pyridoxal-P (M00916)
